5-phospho-alpha-D-ribose 1-diphosphate biosynthesis in Aliiroseovarius sediminilitoris

Class: Metabolic intermediate biosynthesis. Proteins placed by automatic annotation (unreviewed entries).

Sub-pathway: 5-phospho-alpha-D-ribose 1-diphosphate from D-ribose 5-phosphate (route I)
Step 1 of 1: ribose-phosphate diphosphokinase (EC 2.7.6.1). Genes: prs (SAMN05444851_0868, A0A1I0NJA3)
  D-ribose 5-phosphate + ATP = 5-phospho-alpha-D-ribose 1-diphosphate + AMP + H(+) [RHEA:15609]

Not placed at a step:
Member: phosphopentomutase (EC 5.4.2.7). Genes: deoB (SAMN05444851_2471, A0A1I0QDY5)
  2-deoxy-alpha-D-ribose 1-phosphate = 2-deoxy-D-ribose 5-phosphate [RHEA:27658]
  alpha-D-ribose 1-phosphate = D-ribose 5-phosphate [RHEA:18793]
